# Ribosome - Paracoccus aminovorans
KEGG pathway pamn03010
Organism: Paracoccus aminovorans (Prokaryotes > Bacteria > Alphaproteobacteria > Paracoccus)
Derived from the reference map by orthology, which does not show that the pathway is active here.
Class: Genetic Information Processing > Translation

[Genes]
* JCM7685_0155: 16S ribosomal RNA [K01977]
* JCM7685_2464: 16S ribosomal RNA [K01977]
* pAMV3p0647: 16S ribosomal RNA [K01977]
* JCM7685_0152: 23S ribosomal RNA [K01980]
* JCM7685_2461: 23S ribosomal RNA [K01980]
* pAMV3p0644: 23S ribosomal RNA [K01980]
* JCM7685_0151: 5S ribosomal RNA [K01985]
* JCM7685_2460: 5S ribosomal RNA [K01985]
* pAMV3p0643: 5S ribosomal RNA [K01985]
* rpsA (JCM7685_1997): 30S ribosomal protein S1 [K02945]
* rpsB (JCM7685_2002): 30S ribosomal protein S2 [K02967]
* rpsC (JCM7685_2719): 30S ribosomal protein S3 [K02982]
* rpsD (JCM7685_1291): 30S ribosomal protein S4 [K02986]
* rpsE (JCM7685_2707): 30S ribosomal protein S5 [K02988]
* rpsF (JCM7685_2298): 30S ribosomal protein S6 [K02990]
* rpsG (JCM7685_0606): 30S ribosomal protein S7 [K02992]
* rpsH (JCM7685_2710): 30S ribosomal protein S8 [K02994]
* rpsI (JCM7685_2465): 30S ribosomal protein S9 [K02996]
* rpsJ (JCM7685_2726): 30S ribosomal protein S10 [K02946]
* rpsK (JCM7685_2699): 30S ribosomal protein S11 [K02948]
* rpsL (JCM7685_0605): 30S ribosomal protein S12 [K02950]
* rpsM (JCM7685_2700): 30S ribosomal protein S13 [K02952]
* rpsN (JCM7685_2711): 30S ribosomal protein S14 [K02954]
* rpsO (JCM7685_2998): 30S ribosomal protein S15 [K02956]
* JCM7685_2149: 30S ribosomal protein S16 [K02959]
* rpsQ (JCM7685_2715): 30S ribosomal protein S17 [K02961]
* rpsR (JCM7685_2299): 30S ribosomal protein S18 [K02963]
* rpsS (JCM7685_2721): 30S ribosomal protein S19 [K02965]
* JCM7685_1090: 30S ribosomal protein S20 [K02968]
* JCM7685_0491: 30S ribosomal protein S21 [K02970]
* rplA (JCM7685_0597): 50S ribosomal protein L1 [K02863]
* rplB (JCM7685_2722): 50S ribosomal protein L2 [K02886]
* rplC (JCM7685_2725): 50S ribosomal protein L3 [K02906]
* rplD (JCM7685_2724): 50S ribosomal protein L4 [K02926]
* rplE (JCM7685_2712): 50S ribosomal protein L5 [K02931]
* rplF (JCM7685_2709): 50S ribosomal protein L6 [K02933]
* rplI (JCM7685_2300): 50S ribosomal protein L9 [K02939]
* rplJ (JCM7685_0598): 50S ribosomal protein L10 [K02864]
* rplK (JCM7685_0596): 50S ribosomal protein L11 [K02867]
* rplL (JCM7685_0599): 50S ribosomal protein L7/L12 [K02935]
* rplM (JCM7685_2466): 50S ribosomal protein L13 [K02871]
* rplN (JCM7685_2714): 50S ribosomal protein L14 [K02874]
* rplO (JCM7685_2703): 50S ribosomal protein L15 [K02876]
* rplP (JCM7685_2718): 50S ribosomal protein L16 [K02878]
* rplQ (JCM7685_2697): 50S ribosomal protein L17 [K02879]
* rplR (JCM7685_2708): 50S ribosomal protein L18 [K02881]
* rplS (JCM7685_2146): 50S ribosomal protein L19 [K02884]
* JCM7685_0477: 50S ribosomal protein L20 [K02887]
* rplU (JCM7685_1890): 50S ribosomal protein L21 [K02888]
* rplV (JCM7685_2720): 50S ribosomal protein L22 [K02890]
* rplW (JCM7685_2723): 50S ribosomal protein L23 [K02892]
* rplX (JCM7685_2713): 50S ribosomal protein L24 [K02895]
* rplY (JCM7685_1875): 50S ribosomal protein L25 [K02897]
* JCM7685_1889: 50S ribosomal protein L27 [K02899]
* JCM7685_0746: 50S ribosomal protein L28 [K02902]
* rpmC (JCM7685_2716): 50S ribosomal protein L29 [K02904]
* rpmD (JCM7685_2706): 50S ribosomal protein L30 [K02907]
* JCM7685_2145: 50S ribosomal protein L31 [K02909]
* JCM7685_2041: 50S ribosomal protein L32 [K02911]
* JCM7685_1977: 50S ribosomal protein L33 [K02913]
* JCM7685_2315: 50S ribosomal protein L34 [K02914]
* JCM7685_0476: 50S ribosomal protein L35 [K02916]
* JCM7685_0167: 50S ribosomal protein L36 [K02919]
